A KEGG organism pathway
Organism: Prescottella soli (Prokaryotes > Bacteria > Actinomycetota > Prescottella)
Projected from a reference pathway through KEGG orthologs, so not all of it need apply to this organism.
Only part of this genome's gene assignments is listed here.

[Genes]
  ligA (ABI214_22500): DNA ligase (NAD+) [K01972; EC 6.5.1.2]
  dnaE (ABI214_24815): DNA polymerase III subunit alpha [K02337; EC 2.7.7.7]
  dnaN (ABI214_13975): DNA polymerase III subunit beta [K02338; EC 2.7.7.7]
  holA (ABI214_23700): DNA polymerase III subunit delta [K02340; EC 2.7.7.7]
  ABI214_11210: DNA polymerase III subunit delta' [K02341; EC 2.7.7.7]
  xseA (ABI214_06605): exodeoxyribonuclease VII large subunit [K03601; EC 3.1.11.6]
  pcrA (ABI214_07595): DNA helicase PcrA [K03657; EC 5.6.2.4]

Name of this pathway: Mismatch repair - Prescottella soli
KEGG pathway psow03430
Class: Genetic Information Processing > Replication and repair
